N-acetylneuraminate degradation in Rosistilla carotiformis

Class: Amino-sugar metabolism. Proteins placed by automatic annotation (unreviewed entries).

Sub-pathway: D-fructose 6-phosphate from N-acetylneuraminate
Step 5 of 5: glucosamine-6-phosphate deaminase (EC 3.5.99.6). Genes: nagB_2 (Poly24_26030, A0A518JTL7)
  alpha-D-glucosamine 6-phosphate + H2O = beta-D-fructose 6-phosphate + NH4(+) [RHEA:12172]
